Organism: Falsiruegeria litorea R37. Proteins placed by automatic annotation (unreviewed entries).

Sub-pathway: L-ornithine and urea from L-arginine
Step 1 of 1: arginase (EC 3.5.3.1). Genes: arcA (TRL7639_02230, A0A1Y5SL74)
  L-arginine + H2O = urea + L-ornithine [RHEA:20569]

Pathway: urea cycle (nitrogen metabolism) in Falsiruegeria litorea R37.
